Organism: Ensifer oleiphilus. Proteins placed by automatic annotation (unreviewed entries).

Sub-pathway: XMP from IMP
Step 1 of 1: IMP dehydrogenase (EC 1.1.1.205). Genes: guaB (HT585_03405, A0A7Y6Q2I6)
  IMP + NAD(+) + H2O = XMP + NADH + H(+) [RHEA:11708]

Pathway: XMP biosynthesis via de novo pathway (purine metabolism) in Ensifer oleiphilus.
